Organism: Panthera leo. Proteins placed by automatic annotation (unreviewed entries).

Sub-pathway: alpha-D-mannose 1-phosphate from D-fructose 6-phosphate
Step 1 of 2: mannose-6-phosphate isomerase (EC 5.3.1.8). Genes: MPI (A0A8C8WFP5)
  D-mannose 6-phosphate = D-fructose 6-phosphate [RHEA:12356]
Step 2 of 2: phosphomannomutase (EC 5.4.2.8). Genes: PMM2 (A0A8C8XC99), PMM1 (A0A8C8XFV7)
  alpha-D-mannose 1-phosphate = D-mannose 6-phosphate [RHEA:11140]

Not placed at a step:
Other members. Genes: ENSPLOG00000019522.1 (A0A8C8Y0J4)

Pathway: GDP-alpha-D-mannose biosynthesis (nucleotide-sugar biosynthesis) in Panthera leo.
